Transport reactions in the metabolic network bigg_iSDY_1059 of Shigella dysenteriae serotype 1 (strain Sd197) (part 4 of 5)

- L-methionine R-oxide diffusion (extracellular) (METSOX2tex): L-methionine (R)-S-oxide [periplasmic space] <=> L-methionine (R)-S-oxide [extracellular region]. Genes: SDY_2328 or SDY_0861
- L-xylulose transport in via proton symport (periplasm) (XYLUt2pp): H(+) (translocated) [periplasmic space] + L-xylulose [periplasmic space] => H(+) (translocated) [cytoplasm] + L-xylulose [cytoplasm]
- L-xylulose transport via diffusion (extracellular to periplasm) (XYLUtex): L-xylulose [periplasmic space] <=> L-xylulose [extracellular region]. Genes: SDY_2328 or SDY_0861
- Gamma-butyrobetaine transport via diffusion (extracellular to periplasm) (GBBTNtex): gamma-butyrobetaine [periplasmic space] <=> gamma-butyrobetaine [extracellular region]. Genes: SDY_2328 or SDY_0861
- D-glucarate transport via proton symport, reversible (periplasm) (GLCRt2rpp): H(+) (translocated) [periplasmic space] + D-glucarate [periplasmic space] <=> H(+) (translocated) [cytoplasm] + D-glucarate [cytoplasm]. Genes: garP or gudP
- D-glucarate transport via diffusion (extracellular to periplasm) (GLCRtex): D-glucarate [periplasmic space] <=> D-glucarate [extracellular region]. Genes: SDY_2328 or SDY_0861
- Sucrose transport via PEP:Pyr (periplasm) (SUCptspp): sucrose [periplasmic space] + phosphoenolpyruvate [cytoplasm] => sucrose 6(F)-phosphate [cytoplasm] + pyruvate [cytoplasm]. Genes: SDY_2625 and SDY_2614 and SDY_2613 and SDY_2612
- Trimethylamine N-oxide reductase (menaquinol 8) (periplasm) (TMAOR1pp): Menaquinol 8 [cytoplasm] + H(+) [periplasmic space] + trimethylamine N-oxide [periplasmic space] => trimethylamine [periplasmic space] + MK-8 [cytoplasm] + H2O [periplasmic space]. Genes: SDY_1171 and torY
- L-tryptophan transport via diffusion (extracellular to periplasm) (TRPtex): L-tryptophan [periplasmic space] <=> L-tryptophan [extracellular region]. Genes: SDY_2328 or SDY_0861
- L-tryptophan reversible transport via proton symport (periplasm) (TRPt2rpp): H(+) (translocated) [periplasmic space] + L-tryptophan [periplasmic space] <=> H(+) (translocated) [cytoplasm] + L-tryptophan [cytoplasm]. Genes: SDY_4204 or SDY_3340 or SDY_1603 or SDY_0142
- Acetate transport via diffusion (extracellular to periplasm) (ACtex): acetate [periplasmic space] <=> acetate [extracellular region]. Genes: SDY_2328 or SDY_0861
- 5-Dehydro-D-gluconate transport via proton symport, reversible (periplasm) (5DGLCNt2rpp): H(+) (translocated) [periplasmic space] + 5-dehydro-D-gluconate [periplasmic space] <=> H(+) (translocated) [cytoplasm] + 5-dehydro-D-gluconate [cytoplasm]
- D-galactarte transport via proton symport, reversible (periplasm) (GALCTt2rpp): H(+) (translocated) [periplasmic space] + galactarate [periplasmic space] <=> H(+) (translocated) [cytoplasm] + galactarate [cytoplasm]. Genes: garP or gudP
- D-galactarte transport via diffusion (extracellular to periplasm) (GALCTtex): galactarate [periplasmic space] <=> galactarate [extracellular region]. Genes: SDY_2328 or SDY_0861
- L-lysine transport via diffusion (extracellular to periplasm) (LYStex): L-lysine [periplasmic space] <=> L-lysine [extracellular region]. Genes: SDY_2328 or SDY_0861
- Cob(1)alamin transport via ABC system (periplasm) (CBL1abcpp): Cbl [periplasmic space] + ATP [cytoplasm] + H2O [cytoplasm] => ADP [cytoplasm] + Cbl [cytoplasm] + H(+) [cytoplasm] + phosphate [cytoplasm]. Genes: SDY_1806 and SDY_1804 and SDY_0174. EC 3.6.3.33
- (CYTDt2pp_copy1/CYTDt2pp_copy2): H(+) (translocated) [periplasmic space] + cytidine [periplasmic space] <=> H(+) (translocated) [cytoplasm] + cytidine [cytoplasm]. Genes: SDY_3108 or SDY_2593
- L-leucine transport via ABC system (periplasm) (LEUabcpp): L-leucine [periplasmic space] + ATP [cytoplasm] + H2O [cytoplasm] => ADP [cytoplasm] + L-leucine [cytoplasm] + H(+) [cytoplasm] + phosphate [cytoplasm]. Genes: (SDY_3611 and SDY_3606 and SDY_3605 and SDY_3604 and SDY_3603) or (SDY_3607 and SDY_3606 and SDY_3605 and SDY_3604 and SDY_3603). EC 3.6.3.22
- L-leucine reversible transport via proton symport (periplasm) (LEUt2rpp): H(+) (translocated) [periplasmic space] + L-leucine [periplasmic space] <=> H(+) (translocated) [cytoplasm] + L-leucine [cytoplasm]. Genes: SDY_0336
- L-leucine transport in via sodium symport (LEUt4rpp): L-leucine [periplasmic space] + Na(+) [periplasmic space] <=> L-leucine [cytoplasm] + Na(+) [cytoplasm]. Genes: SDY_0336
- L-leucine transport via diffusion (extracellular to periplasm) (LEUtex): L-leucine [periplasmic space] <=> L-leucine [extracellular region]. Genes: SDY_2328 or SDY_0861
- Tripeptide (LalaDgluMdap) transport via ABC system (periplasm) (3PEPTabcpp): L-alanyl-gamma-D-glutamyl-meso-2,6-diaminoheptanedioate [periplasmic space] + ATP [cytoplasm] + H2O [cytoplasm] => ADP [cytoplasm] + L-alanyl-gamma-D-glutamyl-meso-2,6-diaminoheptanedioate [cytoplasm] + H(+) [cytoplasm] + phosphate [cytoplasm]. Genes: SDY_1409 and SDY_1305 and SDY_1304 and SDY_1303 and SDY_1302. EC 7.4.2.6
- Glucose transport via diffusion (extracellular to periplasm) (GLCtex): D-glucose [periplasmic space] <=> D-glucose [extracellular region]. Genes: SDY_2328 or SDY_0861
- Allantoin transport via diffusion (extracellular to periplasm) (ALLTNtex): allantoin [periplasmic space] <=> allantoin [extracellular region]. Genes: SDY_2328 or SDY_0861
- D-arabinose transport via diffusion (extracellular to periplasm) (DARBtex): D-arabinose [periplasmic space] <=> D-arabinose [extracellular region]. Genes: SDY_2328 or SDY_0861
- D-arabinose transport via ABC system (periplasm) (DARBabcpp): D-arabinose [periplasmic space] + ATP [cytoplasm] + H2O [cytoplasm] => ADP [cytoplasm] + D-arabinose [cytoplasm] + H(+) [cytoplasm] + phosphate [cytoplasm]. Genes: SDY_1121 and SDY_1122 and SDY_1120
- L-arabinose transport via proton antiport (periplasm) (ARBt3ipp): H(+) (translocated) [periplasmic space] + aldehydo-L-arabinose [cytoplasm] => H(+) (translocated) [cytoplasm] + aldehydo-L-arabinose [periplasmic space]. Genes: SDY_1599
- Aspartate transport via proton symport (2 H) (periplasm) (ASPt2_2pp): 2 H(+) (translocated) [periplasmic space] + L-aspartate [periplasmic space] => 2 H(+) (translocated) [cytoplasm] + L-aspartate [cytoplasm]. Genes: SDY_4548
- L-aspartate transport via diffusion (extracellular to periplasm) (ASPtex): L-aspartate [periplasmic space] <=> L-aspartate [extracellular region]. Genes: SDY_2328 or SDY_0861
- Cobinamide transport via ABC system (uptake, periplasm) (CBIuabcpp): ATP [cytoplasm] + Cobinamide [periplasmic space] + H2O [cytoplasm] => ADP [cytoplasm] + Cobinamide [cytoplasm] + H(+) [cytoplasm] + phosphate [cytoplasm]. Genes: SDY_1806 and SDY_1804 and SDY_0174. EC 3.6.3.33
- Choline transport via diffusion (extracellular to periplasm) (CHLtex): choline [periplasmic space] <=> choline [extracellular region]. Genes: SDY_2328 or SDY_0861
- Cyanate transport via diffusion (extracellular to periplasm) (CYNTtex): cyanate [periplasmic space] <=> cyanate [extracellular region]. Genes: SDY_2328 or SDY_0861
- Cyanate transport via proton symport (periplasm) (CYNTt2pp): H(+) (translocated) [periplasmic space] + cyanate [periplasmic space] => H(+) (translocated) [cytoplasm] + cyanate [cytoplasm]
- Cytochrome oxidase bd (menaquinol-8: 2 protons) (periplasm) (CYTBD2pp): 4 H(+) (translocated) [cytoplasm] + 2 Menaquinol 8 [cytoplasm] + O2 [cytoplasm] => 4 H(+) (translocated) [periplasmic space] + 2 MK-8 [cytoplasm] + 2 H2O [cytoplasm]. Genes: SDY_0954 and SDY_0953
- D-arabinose transport via proton symport (periplasm) (DARBt2rpp): H(+) (translocated) [periplasmic space] + D-arabinose [periplasmic space] <=> H(+) (translocated) [cytoplasm] + D-arabinose [cytoplasm]. Genes: SDY_3058
- Dimethyl sulfoxide reductase (Menaquinol 8) (periplasm) (DMSOR1pp): Menaquinol 8 [cytoplasm] + dimethyl sulfoxide [periplasmic space] => MK-8 [cytoplasm] + dimethyl sulfide [periplasmic space] + H2O [periplasmic space]. Genes: SDY_1171 and torY
- DsbA protein reoxidation reaction (anaerobic) (DSBAO2): Periplasmic protein disulfide isomerase I (reduced) [periplasmic space] + MK-8 [cytoplasm] => Menaquinol 8 [cytoplasm] + Periplasmic protein disulfide isomerase I (oxidized) [periplasmic space]. Genes: SDY_1222 and SDY_3885
- 1,2 diacylglycerol transport via flipping (periplasm to cytoplasm, n-C12:0) (12DGR120tipp): 1,2-Diacyl-sn-glycerol (didodecanoyl, n-C12:0) [periplasmic space] => 1,2-Diacyl-sn-glycerol (didodecanoyl, n-C12:0) [cytoplasm]
- 1,2 diacylglycerol transport via flipping (periplasm to cytoplasm, n-C14:0) (12DGR140tipp): 1,2 ditetradecanoylglycerol [periplasmic space] => 1,2 ditetradecanoylglycerol [cytoplasm]
- 1,2 diacylglycerol transport via flipping (periplasm to cytoplasm, n-C14:1) (12DGR141tipp): 1,2-Diacyl-sn-glycerol (ditetradec-7-enoyl, n-C14:1) [periplasmic space] => 1,2-Diacyl-sn-glycerol (ditetradec-7-enoyl, n-C14:1) [cytoplasm]
- 1,2 diacylglycerol transport via flipping (periplasm to cytoplasm, n-C16:0) (12DGR160tipp): 1,2-dihexadecanoyl-sn-glycerol [periplasmic space] => 1,2-dihexadecanoyl-sn-glycerol [cytoplasm]
- 1,2 diacylglycerol transport via flipping (periplasm to cytoplasm, n-C16:1) (12DGR161tipp): 1,2-Diacyl-sn-glycerol (dihexadec-9-enoyl, n-C16:1) [periplasmic space] => 1,2-Diacyl-sn-glycerol (dihexadec-9-enoyl, n-C16:1) [cytoplasm]
- 1,2 diacylglycerol transport via flipping (periplasm to cytoplasm, n-C18:0) (12DGR180tipp): 1,2-dioctadecanoylglycerol [periplasmic space] => 1,2-dioctadecanoylglycerol [cytoplasm]
- 1,2 diacylglycerol transport via flipping (periplasm to cytoplasm, n-C18:1) (12DGR181tipp): 1,2-Diacyl-sn-glycerol (dioctadec-11-enoyl, n-C18:1) [periplasmic space] => 1,2-Diacyl-sn-glycerol (dioctadec-11-enoyl, n-C18:1) [cytoplasm]
- (S)-Propane-1,2-diol transport via diffusion (extracellular to periplasm) (12PPDStex): (S)-propane-1,2-diol [periplasmic space] <=> (S)-propane-1,2-diol [extracellular region]. Genes: SDY_2328 or SDY_0861
- (S)-Propane-1,2-diol facilitated transport (periplasm) (12PPDStpp): (S)-propane-1,2-diol [periplasmic space] <=> (S)-propane-1,2-diol [cytoplasm]
- 23cAMP transport via diffusion (extracellular to periplasm) (23CAMPtex): 2',3'-cyclophospho-AMP [periplasmic space] <=> 2',3'-cyclophospho-AMP [extracellular region]. Genes: SDY_2328 or SDY_0861
- 23cCMP transport via diffusion (extracellular to periplasm) (23CCMPtex): 2',3'-cyclophospho-CMP [periplasmic space] <=> 2',3'-cyclophospho-CMP [extracellular region]. Genes: SDY_2328 or SDY_0861
- 23cUMP transport via diffusion (extracellular to periplasm) (23CUMPtex): 2',3'-cyclophospho-UMP [periplasmic space] <=> 2',3'-cyclophospho-UMP [extracellular region]. Genes: SDY_2328 or SDY_0861
- 2,3-diaminopropionate transport in via proton symport (23DAPPAt2pp): H(+) (translocated) [periplasmic space] + 3-aminoalanine [periplasmic space] => H(+) (translocated) [cytoplasm] + 3-aminoalanine [cytoplasm]
- 2,3-diaminopropionate transport via diffusion (23DAPPAtex): 3-aminoalanine [periplasmic space] <=> 3-aminoalanine [extracellular region]. Genes: SDY_2328 or SDY_0861
- Meso-2,6-Diaminoheptanedioate transport via diffusion (extracellular to periplasm) (26DAHtex): meso-2,6-diaminopimelate [periplasmic space] <=> meso-2,6-diaminopimelate [extracellular region]. Genes: SDY_2328 or SDY_0861
- 2-Acyl-sn-glycero-3-phosphatidate (n-C12:0) transporter via facilitated diffusion (periplasm) (2AGPA120tipp): 2-dodecanoyl-sn-glycerol 3-phosphate [periplasmic space] => 2-dodecanoyl-sn-glycerol 3-phosphate [cytoplasm]. Genes: SDY_3052
- 2-Acyl-sn-glycero-3-phosphatidate (n-C14:0) transporter via facilitated diffusion (periplasm) (2AGPA140tipp): 2-tetradecanoyl-sn-glycerol 3-phosphate [periplasmic space] => 2-tetradecanoyl-sn-glycerol 3-phosphate [cytoplasm]. Genes: SDY_3052
- 2-Acyl-sn-glycero-3-phosphatidate (n-C14:1) transporter via facilitated diffusion (periplasm) (2AGPA141tipp): 2-tetradec-7-enoyl-sn-glycerol 3-phosphate [periplasmic space] => 2-tetradec-7-enoyl-sn-glycerol 3-phosphate [cytoplasm]. Genes: SDY_3052
- 2-Acyl-sn-glycero-3-phosphatidate (n-C16:0) transporter via facilitated diffusion (periplasm) (2AGPA160tipp): 2-hexadecanoyl-sn-glycerol 3-phosphate [periplasmic space] => 2-hexadecanoyl-sn-glycerol 3-phosphate [cytoplasm]. Genes: SDY_3052
- 2-Acyl-sn-glycero-3-phosphatidate (n-C16:1) transporter via facilitated diffusion (periplasm) (2AGPA161tipp): 2-hexadec-9-enoyl-sn-glycerol 3-phosphate [periplasmic space] => 2-hexadec-9-enoyl-sn-glycerol 3-phosphate [cytoplasm]. Genes: SDY_3052
- 2-Acyl-sn-glycero-3-phosphatidate (n-C18:0) transporter via facilitated diffusion (periplasm) (2AGPA180tipp): 2-octadecanoyl-sn-glycerol 3-phosphate [periplasmic space] => 2-octadecanoyl-sn-glycerol 3-phosphate [cytoplasm]. Genes: SDY_3052
- 2-Acyl-sn-glycero-3-phosphatidate (n-C18:1) transporter via facilitated diffusion (periplasm) (2AGPA181tipp): 2-octadec-11-enoyl-sn-glycerol 3-phosphate [periplasmic space] => 2-octadec-11-enoyl-sn-glycerol 3-phosphate [cytoplasm]. Genes: SDY_3052
- 2-Acyl-sn-glycero-3-phosphoethanolamine (n-C12:0) transporter via facilitated diffusion (periplasm) (2AGPE120tipp): 2-dodecanoyl-sn-glycero-3-phosphoethanolamine [periplasmic space] => 2-dodecanoyl-sn-glycero-3-phosphoethanolamine [cytoplasm]. Genes: SDY_3052
- 2-Acyl-sn-glycero-3-phosphoethanolamine (n-C14:0) transporter via facilitated diffusion (periplasm) (2AGPE140tipp): PE(0:0/14:0) [periplasmic space] => PE(0:0/14:0) [cytoplasm]. Genes: SDY_3052
- 2-Acyl-sn-glycero-3-phosphoethanolamine (n-C14:1) transporter via facilitated diffusion (periplasm) (2AGPE141tipp): 2-Acyl-sn-glycero-3-phosphoethanolamine (n-C14:1) [periplasmic space] => 2-Acyl-sn-glycero-3-phosphoethanolamine (n-C14:1) [cytoplasm]. Genes: SDY_3052
- 2-Acyl-sn-glycero-3-phosphoethanolamine (n-C16:0) transporter via facilitated diffusion (periplasm) (2AGPE160tipp): 2-hexadecanoyl-sn-glycero-3-phosphoethanolamine [periplasmic space] => 2-hexadecanoyl-sn-glycero-3-phosphoethanolamine [cytoplasm]. Genes: SDY_3052
- 2-Acyl-sn-glycero-3-phosphoethanolamine (n-C16:1) transporter via facilitated diffusion (periplasm) (2AGPE161tipp): 2-Acyl-sn-glycero-3-phosphoethanolamine (n-C16:1) [periplasmic space] => 2-Acyl-sn-glycero-3-phosphoethanolamine (n-C16:1) [cytoplasm]. Genes: SDY_3052
- 2-Acyl-sn-glycero-3-phosphoethanolamine (n-C18:0) transporter via facilitated diffusion (periplasm) (2AGPE180tipp): 2-octadecanoyl-sn-glycero-3-phosphoethanolamine zwitterion [periplasmic space] => 2-octadecanoyl-sn-glycero-3-phosphoethanolamine zwitterion [cytoplasm]. Genes: SDY_3052
- 2-Acyl-sn-glycero-3-phosphoethanolamine (n-C18:1) transporter via facilitated diffusion (periplasm) (2AGPE181tipp): 2-Acyl-sn-glycero-3-phosphoethanolamine (n-C18:1) [periplasmic space] => 2-Acyl-sn-glycero-3-phosphoethanolamine (n-C18:1) [cytoplasm]. Genes: SDY_3052
- 2-Acyl-sn-glycero-3-phosphoglycerol (n-C12:0) transporter via facilitated diffusion (periplasm) (2AGPG120tipp): 2-Acyl-sn-glycero-3-phosphoglycerol (n-C12:0) [periplasmic space] => 2-Acyl-sn-glycero-3-phosphoglycerol (n-C12:0) [cytoplasm]. Genes: SDY_3052
- 2-Acyl-sn-glycero-3-phosphoglycerol (n-C14:0) transporter via facilitated diffusion (periplasm) (2AGPG140tipp): 2-tetradecanoyl-sn-glycero-3-phospho-(1'-sn-glycerol) [periplasmic space] => 2-tetradecanoyl-sn-glycero-3-phospho-(1'-sn-glycerol) [cytoplasm]. Genes: SDY_3052
- 2-Acyl-sn-glycero-3-phosphoglycerol (n-C14:1) transporter via facilitated diffusion (periplasm) (2AGPG141tipp): 2-Acyl-sn-glycero-3-phosphoglycerol (n-C14:1) [periplasmic space] => 2-Acyl-sn-glycero-3-phosphoglycerol (n-C14:1) [cytoplasm]. Genes: SDY_3052
- 2-Acyl-sn-glycero-3-phosphoglycerol (n-C16:0) transporter via facilitated diffusion (periplasm) (2AGPG160tipp): 2-hexadecanoyl-sn-glycero-3-phospho-(1'-sn-glycerol) [periplasmic space] => 2-hexadecanoyl-sn-glycero-3-phospho-(1'-sn-glycerol) [cytoplasm]. Genes: SDY_3052
- 2-Acyl-sn-glycero-3-phosphoglycerol (n-C16:1) transporter via facilitated diffusion (periplasm) (2AGPG161tipp): 2-Acyl-sn-glycero-3-phosphoglycerol (n-C16:1) [periplasmic space] => 2-Acyl-sn-glycero-3-phosphoglycerol (n-C16:1) [cytoplasm]. Genes: SDY_3052
- 2-Acyl-sn-glycero-3-phosphoglycerol (n-C18:0) transporter via facilitated diffusion (periplasm) (2AGPG180tipp): 2-Acyl-sn-glycero-3-phosphoglycerol (n-C18:0) [periplasmic space] => 2-Acyl-sn-glycero-3-phosphoglycerol (n-C18:0) [cytoplasm]. Genes: SDY_3052
- 2-Acyl-sn-glycero-3-phosphoglycerol (n-C18:1) transporter via facilitated diffusion (periplasm) (2AGPG181tipp): 2-Acyl-sn-glycero-3-phosphoglycerol (n-C18:1) [periplasmic space] => 2-Acyl-sn-glycero-3-phosphoglycerol (n-C18:1) [cytoplasm]. Genes: SDY_3052
- D Glycerate 2 phosphate transport via diffusion extracellular to periplasm (2PGtex): (2R)-2-phosphoglycerate [periplasmic space] <=> (2R)-2-phosphoglycerate [extracellular region]. Genes: SDY_0861
- Dihydroxyphenylacetaldehyde transport via diffusion (extracellular to periplasm) (34dhpactex): 3,4-dihydroxyphenylacetaldehyde [periplasmic space] <=> 3,4-dihydroxyphenylacetaldehyde [extracellular region]. Genes: SDY_2328 or SDY_0861
- 3CMP transport via diffusion (extracellular to periplasm) (3CMPtex): 3'-CMP [periplasmic space] <=> 3'-CMP [extracellular region]. Genes: SDY_2328 or SDY_0861
- 3GMP transport via diffusion (extracellular to periplasm) (3GMPtex): 3'-GMP [periplasmic space] <=> 3'-GMP [extracellular region]. Genes: SDY_2328 or SDY_0861
- 3-hydroxypropionate transport via diffusion (extracellular to periplasm) (3HPPtex): 3-hydroxypropanoate [periplasmic space] <=> 3-hydroxypropanoate [extracellular region]. Genes: SDY_2328 or SDY_0861
- 3-hydroxypropionate transport via proton symport (periplasm) (3HPPtpp): H(+) (translocated) [cytoplasm] + 3-hydroxypropanoate [cytoplasm] => H(+) (translocated) [periplasmic space] + 3-hydroxypropanoate [periplasmic space]
- 3 Phospho D glycerate transport via diffusion extracellular to periplasm (3PGtex): (2R)-3-phosphoglycerate [periplasmic space] <=> (2R)-3-phosphoglycerate [extracellular region]. Genes: SDY_0861
- 3 hydroxyphenylacetic acid transport via diffusion extracellular to periplasm (3hoxpactex): 3 Hydroxyphenylacetic acid [periplasmic space] <=> 3 Hydroxyphenylacetic acid [extracellular region]. Genes: SDY_2328 or SDY_0861
- 4-aminobutyrate transport via diffusion (extracellular to periplasm) (ABUTtex): 4-aminobutanoate [periplasmic space] <=> 4-aminobutanoate [extracellular region]. Genes: SDY_2328 or SDY_0861
- 4-aminobutyrate transport in via proton symport (periplasm) (ABUTt2pp): H(+) (translocated) [periplasmic space] + 4-aminobutanoate [periplasmic space] => H(+) (translocated) [cytoplasm] + 4-aminobutanoate [cytoplasm]. Genes: SDY_2853
- 4-hydroxyphenylacetaldehyde transport via diffusion (extracellular to periplasm) (4HOXPACDtex): (4-hydroxyphenyl)acetaldehyde [periplasmic space] <=> (4-hydroxyphenyl)acetaldehyde [extracellular region]. Genes: SDY_2328 or SDY_0861
- 4-hydroxy-L-threonine transport (4HTHRtex): 4-hydroxy-L-threonine [periplasmic space] <=> 4-hydroxy-L-threonine [extracellular region]. Genes: SDY_0861
- 4-hydroxy-L-threonine transport (4HTHRtrpp): H(+) (translocated) [periplasmic space] + 4-hydroxy-L-threonine [periplasmic space] <=> H(+) (translocated) [cytoplasm] + 4-hydroxy-L-threonine [cytoplasm]. Genes: SDY_3308
- Tetrapeptide (LalaDgluMdapDala) transport via ABC system (periplasm) (4PEPTabcpp): ATP [cytoplasm] + L-alanine-D-glutamate-meso-2,6-diaminoheptanedioate-D-alanine [periplasmic space] + H2O [cytoplasm] => ADP [cytoplasm] + H(+) [cytoplasm] + L-alanine-D-glutamate-meso-2,6-diaminoheptanedioate-D-alanine [cytoplasm] + phosphate [cytoplasm]. Genes: SDY_1305 and SDY_1304 and SDY_1303 and SDY_1302 and SDY_1301
- LalaDgluMdapDala (pentapeptide) transport via diffusion (extracellular to periplasm) (4PEPTtex): L-alanine-D-glutamate-meso-2,6-diaminoheptanedioate-D-alanine [periplasmic space] <=> L-alanine-D-glutamate-meso-2,6-diaminoheptanedioate-D-alanine [extracellular region]. Genes: SDY_2328 or SDY_0861
- 5-Dehydro-D-gluconate transport via diffusion (extracellular to periplasm) (5DGLCNtex): 5-dehydro-D-gluconate [periplasmic space] <=> 5-dehydro-D-gluconate [extracellular region]. Genes: SDY_2328 or SDY_0861
- 5-Methylthio-D-ribose transport via proton symport (periplasm) (5MTRtpp): H(+) (translocated) [cytoplasm] + 5-(methylsulfanyl)-D-ribose [cytoplasm] => H(+) (translocated) [periplasmic space] + 5-(methylsulfanyl)-D-ribose [periplasmic space]
- 6 aminopenicillanic acid transport via outer membrane porin (6APAt1): 6-aminopenicillanate [periplasmic space] <=> 6-aminopenicillanate [extracellular region]. Genes: SDY_2328 or SDY_0861
- Acetoacetate transport via proton symport (periplasm) (ACACt2pp): H(+) (translocated) [periplasmic space] + acetoacetate [periplasmic space] <=> H(+) (translocated) [cytoplasm] + acetoacetate [cytoplasm]
- Acetoacetate transport via diffusion (extracellular to periplasm) (ACACtex): acetoacetate [periplasmic space] <=> acetoacetate [extracellular region]. Genes: SDY_2328 or SDY_0861
- Acetaldehyde transport via diffusion (extracellular to periplasm) (ACALDtex): acetaldehyde [periplasmic space] <=> acetaldehyde [extracellular region]. Genes: SDY_2328 or SDY_0861
- Acetaldehyde reversible transport (periplasm) (ACALDtpp): acetaldehyde [periplasmic space] <=> acetaldehyde [cytoplasm]. Genes: s0001
- Penicillin transport via outer membrane porin (PENGt1): penicillin G [periplasmic space] <=> penicillin G [extracellular region]. Genes: SDY_2328 or SDY_0861
- Cisaconitat transport via diffusion extracellular to periplasm (ACONCtex): cis-aconitate [periplasmic space] <=> cis-aconitate [extracellular region]. Genes: SDY_0861
- O-Acetyl-L-serine transport via diffusion (extracellular to periplasm) (ACSERtex): O-acetyl-L-serine [periplasmic space] <=> O-acetyl-L-serine [extracellular region]. Genes: SDY_2328 or SDY_0861
- O-Acetyl-L-serine export via facilitated transport (ACSERtpp): O-acetyl-L-serine [cytoplasm] => O-acetyl-L-serine [periplasmic space]. Genes: SDY_1594 or eamB
- Acetate reversible transport via proton symport (periplasm) (ACt2rpp): H(+) (translocated) [periplasmic space] + acetate [periplasmic space] <=> H(+) (translocated) [cytoplasm] + acetate [cytoplasm]
- Adenine transport via diffusion (extracellular to periplasm) (ADEtex): adenine [periplasmic space] <=> adenine [extracellular region]. Genes: SDY_2328 or SDY_0861
- Adenine transport via proton symport (reversible) (periplasm) (ADEt2rpp): H(+) (translocated) [periplasmic space] + adenine [periplasmic space] <=> H(+) (translocated) [cytoplasm] + adenine [cytoplasm]. Genes: SDY_4199 or SDY_4086
- Adenosylcobalamin phosphate phosphatase (ADOCBLPP): Adenosylcobalamin-phosphate [cytoplasm] + H2O [periplasmic space] => adenosylcob(III)alamin [cytoplasm] + phosphate [periplasmic space]. Genes: cobC
- AEP transport via diffusion extracellular to periplasm (AEPtex): (2-aminoethyl)phosphonate [periplasmic space] <=> (2-aminoethyl)phosphonate [extracellular region]. Genes: SDY_0861
- GlcNAc-anhMurNAc tripeptide transport in via proton symport (periplasm) (AGM3Pt2pp): H(+) (translocated) [periplasmic space] + N-Acetyl-D-glucosamine(anhydrous)N-Acetylmuramyl-tripeptide [periplasmic space] => H(+) (translocated) [cytoplasm] + N-Acetyl-D-glucosamine(anhydrous)N-Acetylmuramyl-tripeptide [cytoplasm]. Genes: SDY_0300
- Agmatine/putrescine antiporter (periplasm) (AGMPTRCtpp): putrescine [periplasmic space] + agmatine [cytoplasm] <=> putrescine [cytoplasm] + agmatine [periplasmic space]. Genes: SDY_0489
- GlcNAc-anhMurNAc transport in via proton symport (periplasm) (AGMt2pp): H(+) (translocated) [periplasmic space] + N-Acetyl-D-glucosamine(anhydrous)N-Acetylmuramic acid [periplasmic space] => H(+) (translocated) [cytoplasm] + N-Acetyl-D-glucosamine(anhydrous)N-Acetylmuramic acid [cytoplasm]. Genes: SDY_0300
- Agmatine transport via diffusion (extracellular to periplasm) (AGMtex): agmatine [periplasmic space] <=> agmatine [extracellular region]. Genes: SDY_2328 or SDY_0861
- Aminoimidazole riboside transport via diffusion extracellular to periplasm (AIRStex): Aminoimidazole-riboside [periplasmic space] <=> Aminoimidazole-riboside [extracellular region]. Genes: SDY_0861
- Aminoimidazole riboside facilitated transport periplasm (AIRStpp): Aminoimidazole-riboside [periplasmic space] <=> Aminoimidazole-riboside [cytoplasm]
- 2-oxoglutarate reversible transport via symport (periplasm) (AKGt2rpp): H(+) (translocated) [periplasmic space] + 2-oxoglutarate [periplasmic space] <=> H(+) (translocated) [cytoplasm] + 2-oxoglutarate [cytoplasm]. Genes: SDY_2830
- Alpha-ketoglutarate transport via diffusion (extracellular to periplasm) (AKGtex): 2-oxoglutarate [periplasmic space] <=> 2-oxoglutarate [extracellular region]. Genes: SDY_2328 or SDY_0861
- Beta-alanine transport via diffusion (extracellular to periplasm) (BALAtex): beta-alanine [periplasmic space] <=> beta-alanine [extracellular region]. Genes: SDY_2328 or SDY_0861
- L-alanine transport in via sodium symport (periplasm) (ALAt4pp): L-alanine [periplasmic space] + Na(+) [periplasmic space] => L-alanine [cytoplasm] + Na(+) [cytoplasm]. Genes: SDY_0007
- D-Alanine transport via diffusion (extracellular to periplasm) (DALAtex): D-alanine [periplasmic space] <=> D-alanine [extracellular region]. Genes: SDY_2328 or SDY_0861
- L-alanine transport via ABC system (periplasm) (ALAabcpp): L-alanine [periplasmic space] + ATP [cytoplasm] + H2O [cytoplasm] => L-alanine [cytoplasm] + ADP [cytoplasm] + H(+) [cytoplasm] + phosphate [cytoplasm]. Genes: SDY_3611 and SDY_3606 and SDY_3605 and SDY_3604 and SDY_3603. EC 3.6.3.22
- L-alanine transport via diffusion (extracellular to periplasm) (ALAtex): L-alanine [periplasmic space] <=> L-alanine [extracellular region]. Genes: SDY_2328 or SDY_0861
- AMP transport via diffusion (extracellular to periplasm) (AMPtex): AMP [periplasmic space] <=> AMP [extracellular region]. Genes: SDY_2328 or SDY_0861
- GlcNAc-anhMurNAc transport via diffusion (extracellular to periplasm) (ANHGMtex): N-Acetyl-D-glucosamine(anhydrous)N-Acetylmuramic acid [periplasmic space] <=> N-Acetyl-D-glucosamine(anhydrous)N-Acetylmuramic acid [extracellular region]. Genes: SDY_2328 or SDY_0861
- L-arabinose transport via diffusion (extracellular to periplasm) (ARBtex): aldehydo-L-arabinose [periplasmic space] <=> aldehydo-L-arabinose [extracellular region]. Genes: SDY_2328 or SDY_0861
- Arginine/agmatine antiport (periplasm) (ARGAGMt7pp): agmatine [periplasmic space] + L-arginine [cytoplasm] <=> agmatine [cytoplasm] + L-arginine [periplasmic space]. Genes: SDY_4098
- Arginine/ornithine antiporter (periplasm) (ARGORNt7pp): L-arginine [periplasmic space] + L-ornithine [cytoplasm] <=> L-arginine [cytoplasm] + L-ornithine [periplasmic space]. Genes: SDY_1548
- L-arginine transport via diffusion (extracellular to periplasm) (ARGtex): L-arginine [periplasmic space] <=> L-arginine [extracellular region]. Genes: SDY_2328 or SDY_0861
- L-arginine transport via ABC system (periplasm) (ARGabcpp): ATP [cytoplasm] + L-arginine [periplasmic space] + H2O [cytoplasm] => ADP [cytoplasm] + H(+) [cytoplasm] + L-arginine [cytoplasm] + phosphate [cytoplasm]. Genes: SDY_2509 and SDY_2507 and SDY_2506 and SDY_2505. EC 7.4.2.1
- L-arginine transport out via proton antiport (cytoplasm to periplasm) (ARGt3pp): H(+) (translocated) [periplasmic space] + L-arginine [cytoplasm] => H(+) (translocated) [cytoplasm] + L-arginine [periplasmic space]. Genes: SDY_3159
- L-asparagine transport via ABC system (periplasm) (ASNabcpp): L-asparagine [periplasmic space] + ATP [cytoplasm] + H2O [cytoplasm] => L-asparagine [cytoplasm] + ADP [cytoplasm] + H(+) [cytoplasm] + phosphate [cytoplasm]. EC 3.6.3.21
- L-asparagine transport via diffusion (extracellular to periplasm) (ASNtex): L-asparagine [periplasmic space] <=> L-asparagine [extracellular region]. Genes: SDY_2328 or SDY_0861
- L-asparate transport via proton symport (3 H) (periplasm) (ASPt2_3pp): 3 H(+) (translocated) [periplasmic space] + L-aspartate [periplasmic space] => 3 H(+) (translocated) [cytoplasm] + L-aspartate [cytoplasm]. Genes: SDY_4443 or SDY_4232
- L-aspartate transport in via proton symport (periplasm) (ASPt2pp): H(+) (translocated) [periplasmic space] + L-aspartate [periplasmic space] <=> H(+) (translocated) [cytoplasm] + L-aspartate [cytoplasm]
- Beta-alanine transport in via proton symport (periplasm) (BALAt2pp): H(+) (translocated) [periplasmic space] + beta-alanine [periplasmic space] => H(+) (translocated) [cytoplasm] + beta-alanine [cytoplasm]. Genes: SDY_4378
- Biotin transport via diffusion (extracellular to periplasm) (BTNtex): biotin [periplasmic space] <=> biotin [extracellular region]. Genes: SDY_2328 or SDY_0861
- Biotin transport via proton symport (periplasm) (BTNt2ipp): H(+) (translocated) [periplasmic space] + biotin [periplasmic space] => H(+) (translocated) [cytoplasm] + biotin [cytoplasm]
- Butyrate transport via diffusion (extracellular to periplasm) (BUTtex): butanoate [periplasmic space] <=> butanoate [extracellular region]. Genes: SDY_2328 or SDY_0861
- Butyrate transport via proton symport, reversible (periplasm) (BUTt2rpp): H(+) (translocated) [periplasmic space] + butanoate [periplasmic space] <=> H(+) (translocated) [cytoplasm] + butanoate [cytoplasm]
- Calcium (Ca+2) transport via diffusion (extracellular to periplasm) (CA2tex): Ca(2+) [periplasmic space] <=> Ca(2+) [extracellular region]. Genes: SDY_2328 or SDY_0861. EC 3.6.3.8
- Calcium (Ca+2) transport out via proton antiport (periplasm) (CA2t3pp): H(+) (translocated) [periplasmic space] + Ca(2+) [cytoplasm] => H(+) (translocated) [cytoplasm] + Ca(2+) [periplasmic space]. Genes: SDY_1266
- Calcium / sodium antiporter (1:1) (CAt6pp): Ca(2+) [periplasmic space] + Na(+) [cytoplasm] <=> Ca(2+) [cytoplasm] + Na(+) [periplasmic space]. Genes: SDY_3377
- Cadmium (Cd+2) ABC transporter (periplasm) (CD2abcpp): ATP [cytoplasm] + Cd(2+) [cytoplasm] + H2O [cytoplasm] => ADP [cytoplasm] + H(+) [cytoplasm] + Cd(2+) [periplasmic space] + phosphate [cytoplasm]. Genes: SDY_3620. EC 7.2.2.21
- Cadmium (Cd+2) transport out via proton antiport (periplasm) (CD2t3pp): H(+) (translocated) [periplasmic space] + Cd(2+) [cytoplasm] => H(+) (translocated) [cytoplasm] + Cd(2+) [periplasmic space]. Genes: SDY_3832 or SDY_0696
- Cadmium (Cd+2) transport via diffusion (extracellular to periplasm) (CD2tex): Cd(2+) [periplasmic space] <=> Cd(2+) [extracellular region]. Genes: SDY_2328 or SDY_0861
- Cadmium (+2) transport in via permease (no H+) (CD2tpp): Cd(2+) [periplasmic space] => Cd(2+) [cytoplasm]. Genes: SDY_3200
- L-Cysteinylglycine (Cys-Gly) transport via ABC system (periplasm) (CGLYabcpp): L-cysteinylglycine [periplasmic space] + ATP [cytoplasm] + H2O [cytoplasm] => ADP [cytoplasm] + L-cysteinylglycine [cytoplasm] + H(+) [cytoplasm] + phosphate [cytoplasm]. Genes: SDY_4567 and SDY_4566 and SDY_4565 and SDY_4564 and SDY_4563. EC 3.6.3.23
- L-Cysteinylglycine transport via diffusion (extracellular to periplasm) (CGLYtex): L-cysteinylglycine [periplasmic space] <=> L-cysteinylglycine [extracellular region]. Genes: SDY_2328 or SDY_0861
- Citrate transport out via proton antiport (periplasm) (CITt3pp): H(+) (translocated) [periplasmic space] + citrate [cytoplasm] => H(+) (translocated) [cytoplasm] + citrate [periplasmic space]
- Citrate transport via succinate antiport (periplasm) (CITt7pp): citrate [periplasmic space] + succinate [cytoplasm] => citrate [cytoplasm] + succinate [periplasmic space]
- Citrate transport via diffusion (extracellular to periplasm) (CITtex): citrate [periplasmic space] <=> citrate [extracellular region]. Genes: SDY_2328 or SDY_0861
- Cellobiose transport transport via diffusion extracellular to periplasm (CLBtex): D-cellobiose [periplasmic space] <=> D-cellobiose [extracellular region]. Genes: SDY_2328 or SDY_0861
- Chloride transport out via proton antiport (2:1) (periplasm) (CLt3_2pp): H(+) (translocated) [cytoplasm] + 2 chloride [periplasmic space] => H(+) (translocated) [periplasmic space] + 2 chloride [cytoplasm]. Genes: SDY_0171 or SDY_1564
- Chloride (Cl-1) transport via diffusion (extracellular to periplasm) (CLtex): chloride [periplasmic space] <=> chloride [extracellular region]. Genes: SDY_2328 or SDY_0861
- Chloramphenicol transport via diffusion (extracellular to periplasm) (CMtex): chloramphenicol [periplasmic space] <=> chloramphenicol [extracellular region]. Genes: SDY_2328 or SDY_0861
- CO2 transport via diffusion (extracellular to periplasm) (CO2tex): CO2 [periplasmic space] <=> CO2 [extracellular region]. Genes: SDY_2328 or SDY_0861
- CO2 transporter via diffusion (periplasm) (CO2tpp): CO2 [periplasmic space] <=> CO2 [cytoplasm]. Genes: s0001
- Cobalt (Co+2) ABC transporter (periplasm) (COBALT2abcpp): ATP [cytoplasm] + Co(2+) [cytoplasm] + H2O [cytoplasm] => ADP [cytoplasm] + H(+) [cytoplasm] + Co(2+) [periplasmic space] + phosphate [cytoplasm]. Genes: SDY_3620. EC 7.2.2
- Cobalt (Co+2) transport out via proton antiport (periplasm) (COBALT2t3pp): H(+) (translocated) [periplasmic space] + Co(2+) [cytoplasm] => H(+) (translocated) [cytoplasm] + Co(2+) [periplasmic space]. Genes: SDY_3832 or SDY_0696
- Cobalt (Co+2) transport via diffusion (extracellular to periplasm) (COBALT2tex): Co(2+) [periplasmic space] <=> Co(2+) [extracellular region]. Genes: SDY_2328 or SDY_0861
- Cobalt transport in via permease (no H+) (COBALT2tpp): Co(2+) [periplasmic space] => Co(2+) [cytoplasm]. Genes: SDY_3929 or SDY_3200
- Core oligosaccharide lipid A transport via ABC system (periplasm) (COLIPAabcpp): ATP [cytoplasm] + Core oligosaccharide lipid A [cytoplasm] + H2O [cytoplasm] => ADP [cytoplasm] + H(+) [cytoplasm] + Core oligosaccharide lipid A [periplasmic space] + phosphate [cytoplasm]. Genes: SDY_2344
- Coprogen unloaded secretion (CPGNUtpp): H(+) (translocated) [periplasmic space] + desferricoprogen [cytoplasm] => H(+) (translocated) [cytoplasm] + desferricoprogen [periplasmic space]
- L-carnitine transport via diffusion (extracellular to periplasm) (CRNtex): (R)-carnitine [periplasmic space] <=> (R)-carnitine [extracellular region]. Genes: SDY_2328 or SDY_0861
- L-carnitine outward transport (H+ antiport) (CRNt2rpp): H(+) (translocated) [periplasmic space] + (R)-carnitine [periplasmic space] <=> H(+) (translocated) [cytoplasm] + (R)-carnitine [cytoplasm]. Genes: SDY_4102
- Cytosine transport via diffusion (extracellular to periplasm) (CSNtex): cytosine [periplasmic space] <=> cytosine [extracellular region]. Genes: SDY_2328 or SDY_0861
- Cytosine transport in via proton symport (periplasm) (CSNt2pp): H(+) (translocated) [periplasmic space] + cytosine [periplasmic space] => H(+) (translocated) [cytoplasm] + cytosine [cytoplasm]
- Cronobetaine outward transport (H+ antiport) (CTBTt2rpp): H(+) (translocated) [periplasmic space] + Crotonobetaine [periplasmic space] <=> H(+) (translocated) [cytoplasm] + Crotonobetaine [cytoplasm]. Genes: SDY_4102
